Riboflavin biosynthesis in Modestobacter italicus

Class: Cofactor biosynthesis. Proteins placed by automatic annotation (unreviewed entries).

Sub-pathway: 2-hydroxy-3-oxobutyl phosphate from D-ribulose 5-phosphate
Step 1 of 1: 3,4-dihydroxy-2-butanone-4-phosphate synthase (EC 4.1.99.12); GTP cyclohydrolase II (EC 3.5.4.25). Genes: ribBA (MODMU_3298, I4EZ98)
  D-ribulose 5-phosphate = (2S)-2-hydroxy-3-oxobutyl phosphate + formate + H(+) [RHEA:18457]
  GTP + 4 H2O = 2,5-diamino-6-hydroxy-4-(5-phosphoribosylamino)-pyrimidine + formate + 2 phosphate + 3 H(+) [RHEA:23704]

Sub-pathway: 5-amino-6-(D-ribitylamino)uracil from GTP
Step 2 of 4: diaminohydroxyphosphoribosylaminopyrimidine deaminase (EC 3.5.4.26); 5-amino-6-(5-phosphoribosylamino)uracil reductase (EC 1.1.1.193). Genes: ribD (MODMU_3300, I4EZA0)
  2,5-diamino-6-hydroxy-4-(5-phosphoribosylamino)-pyrimidine + H2O + H(+) = 5-amino-6-(5-phospho-D-ribosylamino)uracil + NH4(+) [RHEA:21868]
  5-amino-6-(5-phospho-D-ribitylamino)uracil + NADP(+) = 5-amino-6-(5-phospho-D-ribosylamino)uracil + NADPH + H(+) [RHEA:17845]

Sub-pathway: riboflavin from 2-hydroxy-3-oxobutyl phosphate and 5-amino-6-(D-ribitylamino)uracil
Step 1 of 2: 6,7-dimethyl-8-ribityllumazine synthase (EC 2.5.1.78). Genes: ribH (MODMU_3297, I4EZ97)
  (2S)-2-hydroxy-3-oxobutyl phosphate + 5-amino-6-(D-ribitylamino)uracil = 6,7-dimethyl-8-(1-D-ribityl)lumazine + phosphate + 2 H2O + H(+) [RHEA:26152]
